Cell cycle organisation > mitosis and meiosis > sister chromatid separation > cohesin regulator complex > mitotic-specific Kleisin-type component SCC1
Glycine max, MapMan bin assignment (PLAZA 5.0)

Identifier: 13.3.4.1.3
Parent bin: Cell cycle organisation > mitosis and meiosis > sister chromatid separation > cohesin regulator complex

Genes assigned to this bin (4):
LOC100775734, LOC100803412, LOC100809967, LOC102661287
